Organism: Aspergillus homomorphus CBS 101889. Proteins placed by automatic annotation (unreviewed entries).

Sub-pathway: 5-amino-1-(5-phospho-D-ribosyl)imidazole from N(2)-formyl-N(1)-(5-phospho-D-ribosyl)glycinamide
Step 1 of 2: phosphoribosylformylglycinamidine synthase (EC 6.3.5.3). Genes: BO97DRAFT_402415 (A0A395I9T2)
  N(2)-formyl-N(1)-(5-phospho-beta-D-ribosyl)glycinamide + L-glutamine + ATP + H2O = 2-formamido-N(1)-(5-O-phospho-beta-D-ribosyl)acetamidine + L-glutamate + ADP + phosphate + H(+) [RHEA:17129]
Step 2 of 2: phosphoribosylformylglycinamidine cyclo-ligase (EC 6.3.3.1); phosphoribosylamine--glycine ligase (EC 6.3.4.13). Genes: BO97DRAFT_399459 (A0A395HIM4)
  2-formamido-N(1)-(5-O-phospho-beta-D-ribosyl)acetamidine + ATP = 5-amino-1-(5-phospho-beta-D-ribosyl)imidazole + ADP + phosphate + H(+) [RHEA:23032]
  5-phospho-beta-D-ribosylamine + glycine + ATP = N(1)-(5-phospho-beta-D-ribosyl)glycinamide + ADP + phosphate + H(+) [RHEA:17453]

Sub-pathway: 5-amino-1-(5-phospho-D-ribosyl)imidazole-4-carboxylate from 5-amino-1-(5-phospho-D-ribosyl)imidazole (carboxylase route)
Step 1 of 1: phosphoribosylaminoimidazole carboxylase (EC 4.1.1.21). Genes: BO97DRAFT_474270 (A0A395IAJ0)
  5-amino-1-(5-phospho-D-ribosyl)imidazole-4-carboxylate + H(+) = 5-amino-1-(5-phospho-beta-D-ribosyl)imidazole + CO2 [RHEA:10792]

Sub-pathway: 5-amino-1-(5-phospho-D-ribosyl)imidazole-4-carboxamide from 5-amino-1-(5-phospho-D-ribosyl)imidazole-4-carboxylate
Step 2 of 2: adenylosuccinate lyase (EC 4.3.2.2). Genes: BO97DRAFT_359713 (A0A395IEW2)
  (2S)-2-[5-amino-1-(5-phospho-beta-D-ribosyl)imidazole-4-carboxamido]succinate = 5-amino-1-(5-phospho-beta-D-ribosyl)imidazole-4-carboxamide + fumarate [RHEA:23920]
  N(6)-(1,2-dicarboxyethyl)-AMP = fumarate + AMP [RHEA:16853]

Sub-pathway: IMP from 5-formamido-1-(5-phospho-D-ribosyl)imidazole-4-carboxamide
Step 1 of 1: IMP cyclohydrolase (EC 3.5.4.10); phosphoribosylaminoimidazolecarboxamide formyltransferase (EC 2.1.2.3). Genes: BO97DRAFT_397196 (A0A395HMW6)
  IMP + H2O = 5-formamido-1-(5-phospho-D-ribosyl)imidazole-4-carboxamide [RHEA:18445]
  (6R)-10-formyltetrahydrofolate + 5-amino-1-(5-phospho-beta-D-ribosyl)imidazole-4-carboxamide = 5-formamido-1-(5-phospho-D-ribosyl)imidazole-4-carboxamide + (6S)-5,6,7,8-tetrahydrofolate [RHEA:22192]

Sub-pathway: N(1)-(5-phospho-D-ribosyl)glycinamide from 5-phospho-alpha-D-ribose 1-diphosphate
Step 1 of 2: amidophosphoribosyltransferase (EC 2.4.2.14). Genes: BO97DRAFT_222586 (A0A395HKA0)
  5-phospho-beta-D-ribosylamine + L-glutamate + diphosphate = 5-phospho-alpha-D-ribose 1-diphosphate + L-glutamine + H2O [RHEA:14905]

Not placed at a step:
Other members. Genes: BO97DRAFT_406800 (A0A395HT46)

Pathway: IMP biosynthesis via de novo pathway (purine metabolism) in Aspergillus homomorphus CBS 101889.
